Pathway: Citrate cycle (TCA cycle) - Terrisporobacter glycolicus
KEGG pathway tgc00020
Organism: Terrisporobacter glycolicus (Prokaryotes > Bacteria > Clostridia > Terrisporobacter)
Genes are placed on KEGG's reference pathway by orthology. The organism may not use every step.
Only part of this genome's gene assignments is listed here.
Class: Metabolism > Carbohydrate metabolism

Citrate cycle (TCA cycle, Krebs cycle) (module M00009, partly present):
1. Acetyl-CoA + Oxaloacetate <=> Citrate. Reaction R00351.
2. Citrate <=> Isocitrate. Citrate <=> cis-Aconitate + H2O (R01325, EC 4.2.1.3). Catalysed by aconitate hydratase: L0P85_09930. Then: Isocitrate <=> cis-Aconitate + H2O (R01900, EC 4.2.1.3). Catalysed by aconitate hydratase: L0P85_09930. Alternatively: Citrate <=> Isocitrate (R01324, EC 4.2.1.3). Catalysed by aconitate hydratase: L0P85_09930.
3. Isocitrate <=> 2-Oxoglutarate. Isocitrate + NAD+ <=> 2-Oxoglutarate + CO2 + NADH + H+ (R00709, EC 1.1.1.41). Catalysed by isocitrate dehydrogenase (NAD+): L0P85_09925.
4. 2-Oxoglutarate + Enzyme N6-(lipoyl)lysine => [Dihydrolipoyllysine-residue succinyltransferase] S-succinyldihydrolipoyllysine. Reaction R00621 then R03316 or R01700.
5. [Dihydrolipoyllysine-residue succinyltransferase] S-succinyldihydrolipoyllysine <=> Succinyl-CoA + Enzyme N6-(dihydrolipoyl)lysine. Reaction R02570.
6. Enzyme N6-(dihydrolipoyl)lysine <=> Enzyme N6-(lipoyl)lysine. Enzyme N6-(dihydrolipoyl)lysine + NAD+ <=> Enzyme N6-(lipoyl)lysine + NADH + H+ (R07618, EC 1.8.1.4). Catalysed by dihydrolipoyl dehydrogenase: lpdA (L0P85_16890).
* Alternative to steps 4-5: 2-Oxoglutarate <=> Succinyl-CoA. 2 Reduced ferredoxin + Succinyl-CoA + CO2 + 2 H+ <=> 2 Oxidized ferredoxin + 2-Oxoglutarate + CoA (R01197, EC 1.2.7.11, 1.2.7.3). Catalysed by 2-oxoglutarate/2-oxoacid ferredoxin oxidoreductase subunit beta: L0P85_17715; 2-oxoglutarate ferredoxin oxidoreductase subunit delta: L0P85_17725; 2-oxoglutarate ferredoxin oxidoreductase subunit gamma: L0P85_17710.
7. Succinyl-CoA <=> Succinate. Succinyl-CoA + Acetate <=> Acetyl-CoA + Succinate (R10343, EC 2.8.3.18). Catalysed by succinyl-CoA:acetate CoA-transferase: L0P85_02120.
8. Succinate <=> Fumarate. Reaction R02164.
9. Fumarate <=> (S)-Malate. (S)-Malate <=> Fumarate + H2O (R01082, EC 4.2.1.2). Catalysed by fumarate hydratase subunit alpha: L0P85_03395; fumarate hydratase subunit beta: L0P85_03400.
10. (S)-Malate => Oxaloacetate. Reaction R00342 or R00361.

Further reactions:
* Pyruvate <=> Acetyl-CoA. 2 Reduced ferredoxin + Acetyl-CoA + CO2 + 2 H+ <=> 2 Oxidized ferredoxin + Pyruvate + CoA (R01196, EC 1.2.7.1, 1.2.7.11). Catalysed by 2-oxoglutarate/2-oxoacid ferredoxin oxidoreductase subunit beta: L0P85_17715; pyruvate-ferredoxin/flavodoxin oxidoreductase: nifJ (L0P85_09865).
* Pyruvate => Oxaloacetate. ATP + Pyruvate + HCO3- <=> ADP + Orthophosphate + Oxaloacetate (R00344, EC 6.4.1.1). Catalysed by pyruvate carboxylase: L0P85_18800.

Modules complete in this genome:
* Pyruvate oxidation, pyruvate => acetyl-CoA (M00307)
